Phosphatidylinositol phosphate biosynthesis in Mycolicibacterium chubuense

Class: Phospholipid metabolism. Proteins placed by automatic annotation (unreviewed entries).

Member. Genes: pgsA_3 (MCHUDSM44219_03526, A0A0J6YQ88)
  a CDP-1,2-diacyl-sn-glycerol + 1D-myo-inositol 3-phosphate = a 1,2-diacyl-sn-glycero-3-phospho-(1D-myo-inositol-3-phosphate) + CMP + H(+) [RHEA:60504]
  1,2-di-(9Z-octadecenoyl)-sn-glycero-3-cytidine-5'-diphosphate + 1D-myo-inositol 3-phosphate = 1,2-di-(9Z-octadecenoyl)-sn-glycero-3-phospho-(1D-myo-inositol-3-phosphate) + CMP + H(+) [RHEA:61216]
